EMBL GEMs Actinoalloteichus hoggarensis DSM 45943: Xylan Metabolism
Organism: Actinoalloteichus hoggarensis DSM 45943
6 reactions and 2 genes.
The model file names no subsystems; reactions are grouped by the subsystem or pathway that their identifiers have in BiGG, VMH, KEGG or MetaCyc, so a group may be only a fragment of its pathway.

- H2O + Xylan (4 backbone units, 1 glcur side chain) <=> D-Glucuronate + Xylotetraose in the cytosol. Alpha-glucuronidase, de-branching xylan, no gene assigned.
- 3 H2O + Xylotetraose <=> 4 D-Xylose in the cytosol. Exo-xylosidase, encoded by WP_093944535.1.
- 2 H2O + Xylotriose <=> 3 D-Xylose in the cytosol. Exo-xylosidase, encoded by WP_093944535.1.
- H2O + Xylobiose <=> 2 D-Xylose in the cytosol. Exo-xylosidase, encoded by WP_093944535.1.
- H2O + Xylan (12 backbone units, 3 glcur side chain) => Xylan (4 backbone units, 1 glcur side chain) + Xylan (8 backbone units, 2 glcur side chain) in the extracellular space. Xylanase (endo-acting) (extracellular), encoded by WP_093940301.1.
- H2O + Xylan (8 backbone units, 2 glcur side chain) => 2 Xylan (4 backbone units, 1 glcur side chain) in the extracellular space. Xylanase (endo-acting) (extracellular), encoded by WP_093940301.1.